Kit
Organism: Rattus norvegicus

Ligands in cell-cell communication lists:
Kitlg (Kit ligand): listed by ConnectomeDB2025; inferred from the human pair; PMID 1698556, 1375232, 7680037